L-arginine biosynthesis in Oceanobacillus piezotolerans

Class: Amino-acid biosynthesis. Proteins placed by automatic annotation (unreviewed entries).

Sub-pathway: N(2)-acetyl-L-ornithine from L-glutamate
Step 1 of 4: amino-acid N-acetyltransferase (EC 2.3.1.1); glutamate N-acetyltransferase (EC 2.3.1.35). Genes: argJ (D8M04_08725, A0A498D5I9)
  L-glutamate + acetyl-CoA = N-acetyl-L-glutamate + CoA + H(+) [RHEA:24292]
  N(2)-acetyl-L-ornithine + L-glutamate = N-acetyl-L-glutamate + L-ornithine [RHEA:15349]
Step 2 of 4: acetylglutamate kinase (EC 2.7.2.8). Genes: argB (D8M04_08730, A0A498DA96)
  N-acetyl-L-glutamate + ATP = N-acetyl-L-glutamyl 5-phosphate + ADP [RHEA:14629]
Step 3 of 4: N-acetyl-gamma-glutamyl-phosphate reductase (EC 1.2.1.38). Genes: argC (D8M04_08720, A0A498D5F5)
  N-acetyl-L-glutamate 5-semialdehyde + phosphate + NADP(+) = N-acetyl-L-glutamyl 5-phosphate + NADPH + H(+) [RHEA:21588]
Step 4 of 4: acetylornithine transaminase (EC 2.6.1.11). Genes: argD (D8M04_08735, A0A498D8J9)
  N(2)-acetyl-L-ornithine + 2-oxoglutarate = N-acetyl-L-glutamate 5-semialdehyde + L-glutamate [RHEA:18049]

Sub-pathway: carbamoyl phosphate from bicarbonate
Step 1 of 1: carbamoyl-phosphate synthase (glutamine-hydrolyzing) (EC 6.3.5.5). Genes: carA (D8M04_10390, A0A498D8V7), carA (D8M04_08740, A0A498DMG6)
  hydrogencarbonate + L-glutamine + 2 ATP + H2O = carbamoyl phosphate + L-glutamate + 2 ADP + phosphate + 2 H(+) [RHEA:18633]
  L-glutamine + H2O = L-glutamate + NH4(+) [RHEA:15889]
Step 1 of 1: carbamoyl-phosphate synthase (glutamine-hydrolyzing) (EC 6.3.5.5); carbamoyl-phosphate synthase (ammonia) (EC 6.3.4.16). Genes: carB (D8M04_10395, A0A498D6B0), carB (D8M04_08745, A0A498DB39)
  hydrogencarbonate + L-glutamine + 2 ATP + H2O = carbamoyl phosphate + L-glutamate + 2 ADP + phosphate + 2 H(+) [RHEA:18633]
  hydrogencarbonate + NH4(+) + 2 ATP = carbamoyl phosphate + 2 ADP + phosphate + 2 H(+) [RHEA:18029]

Sub-pathway: L-arginine from L-ornithine and carbamoyl phosphate
Step 2 of 3: argininosuccinate synthase (EC 6.3.4.5). Genes: argG (D8M04_14390, A0A498D451)
  L-citrulline + L-aspartate + ATP = 2-(N(omega)-L-arginino)succinate + AMP + diphosphate + H(+) [RHEA:10932]
Step 3 of 3: argininosuccinate lyase (EC 4.3.2.1). Genes: argH (D8M04_14395, A0A498D5Q8)
  2-(N(omega)-L-arginino)succinate = fumarate + L-arginine [RHEA:24020]

Not placed at a step:
Other members. Genes: argR (D8M04_02275, A0A498D9W4)
